One subsystem of Gut microbiome atlas model msp_0518, a genome-scale metabolic model of unclassified Coriobacteriia (metagenomic species pangenome msp_0518): 8 reactions.
The model file names no subsystems; reactions are grouped by the subsystem or pathway that their identifiers have in BiGG, VMH, KEGG or MetaCyc, so a group may be only a fragment of its pathway.

1. trimethylamine:electron-transferring flavoprotein, EC 1.5.8.2
   H2O + (CH3)3N + Electron-transferring flavoprotein <-> Formaldehyde + (CH3)2NH + Reduced electron-transferring flavoprotein  (cytosol)

2. dimethylamine:electron-transferring flavoprotein oxidoreductase, EC 1.5.8.1
   H2O + (CH3)2NH + Electron-transferring flavoprotein <-> Formaldehyde + Methanamine + Reduced electron-transferring flavoprotein  (cytosol)

3. Hydrogen:(acceptor) oxidoreductase, EC 1.12.98.1
   Coenzyme F420 + H2 -> Reduced coenzyme F420  (cytosol)

4. rxn07849, EC 1.2.99.5
   H2O + Formylmethanofuran <-> Formate + Methanofuran  (cytosol)

5. Formate:NADP+ oxidoreductase, EC 1.2.1.43
   NADP + Formate -> NADPH + CO2  (cytosol)

6. ATP:D-fructose-6-phosphate 1-phosphotransferase, EC 2.7.1.11
   ATP + D-fructose-6-phosphate -> ADP + D-fructose-1,6-bisphosphate  (cytosol)

7. D-Fructose-1,6-bisphosphate 1-phosphohydrolase, EC 3.1.3.11
   H2O + D-fructose-1,6-bisphosphate -> Phosphate + H+ + D-fructose-6-phosphate  (cytosol)

8. D-Fructose-1,6-bisphosphate D-glyceraldehyde-3-phosphate-lyase, EC 4.1.2.13
   D-fructose-1,6-bisphosphate <-> Glycerone-phosphate + Glyceraldehyde3-phosphate  (cytosol)

Subsystem: Methane metabolism